Menaquinone biosynthesis in Halorarum halophilum

Class: Quinol/quinone metabolism. Proteins placed by automatic annotation (unreviewed entries).

Sub-pathway: menaquinol from 1,4-dihydroxy-2-naphthoate
Step 1 of 2: 1,4-dihydroxy-2-naphthoate polyprenyltransferase (EC 2.5.1.74). Genes: menA (HUG10_07850, A0A7D5GX46)
  an all-trans-polyprenyl diphosphate + 1,4-dihydroxy-2-naphthoate + H(+) = a 2-demethylmenaquinol + CO2 + diphosphate [RHEA:26478]

Not placed at a step:
Member: o-succinylbenzoate synthase (EC 4.2.1.113). Genes: menC (HUG10_07845, A0A7D5GEL0)
  (1R,6R)-6-hydroxy-2-succinyl-cyclohexa-2,4-diene-1-carboxylate = 2-succinylbenzoate + H2O [RHEA:10196]
Member: 2-succinyl-5-enolpyruvyl-6-hydroxy-3-cyclohexene-1-carboxylic-acid synthase (EC 2.2.1.9). Genes: menD (HUG10_07885, A0A7D5KF97)
  isochorismate + 2-oxoglutarate + H(+) = 5-enolpyruvoyl-6-hydroxy-2-succinyl-cyclohex-3-ene-1-carboxylate + CO2 [RHEA:25593]
Member: 1,4-dihydroxy-2-naphthoyl-CoA synthase (EC 4.1.3.36). Genes: menB (HUG10_07865, A0A7D5GBH5)
  2-succinylbenzoyl-CoA + H(+) = 1,4-dihydroxy-2-naphthoyl-CoA + H2O [RHEA:26562]
